# Redox homeostasis > thiol-based redox regulation > thioredoxin activities > atypical thioredoxin (ACHT)

Organism: Lotus japonicus
Source: MapMan bin assignment (PLAZA 5.0)

Genes assigned to this bin (4):
- Lj1g0015250
- Lj2g0018263
- Lj6g0020191
- Lj1g0010738

Identifier: 10.4.3.5
Parent bin: Redox homeostasis > thiol-based redox regulation > thioredoxin activities
